Purine and Pyrimidine Biosynthesis in Acidithiobacillus caldus ATCC 51756
Subsystem of EMBL GEMs Acidithiobacillus caldus ATCC 51756, a genome-scale metabolic model of Acidithiobacillus caldus ATCC 51756. It holds 23 reactions and 22 genes.
The model file names no subsystems; reactions are grouped by the subsystem or pathway that their identifiers have in BiGG, VMH, KEGG or MetaCyc, so a group may be only a fragment of its pathway.

reaction | equation | compartment | EC | gene rule | PMID
ADSS: Adenylosuccinate synthase | L-Aspartate + GTP + IMP => N6-(1,2-Dicarboxyethyl)-AMP + GDP + 2 H+ + Phosphate | cytosol | 6.3.4.4 | WP_004872413.1 | -
ADSL1r: Adenylsuccinate lyase | N6-(1,2-Dicarboxyethyl)-AMP <=> AMP + Fumarate | cytosol | 4.3.2.2 | WP_004873189.1 | -
ADSL2r: Adenylosuccinate lyase | (S)-2-[5-Amino-1-(5-phospho-D-ribosyl)imidazole-4-carboxamido]succinate <=> 5-Amino-1-(5-Phospho-D-ribosyl)imidazole-4-carboxamide + Fumarate | cytosol | 4.3.2.2 | WP_004873189.1 | -
AICART: Phosphoribosylaminoimidazolecarboxamide formyltransferase | 10-Formyltetrahydrofolate + 5-Amino-1-(5-Phospho-D-ribosyl)imidazole-4-carboxamide <=> 5-Formamido-1-(5-phospho-D-ribosyl)imidazole-4-carboxamide + 5,6,7,8-Tetrahydrofolate | cytosol | 2.1.2.3 | WP_004870911.1 | -
IMPC: IMP cyclohydrolase | H2O + IMP <=> 5-Formamido-1-(5-phospho-D-ribosyl)imidazole-4-carboxamide | cytosol | 3.5.4.10 | WP_004870911.1 | -
GARFT: Phosphoribosylglycinamide formyltransferase | 10-Formyltetrahydrofolate + N1-(5-Phospho-D-ribosyl)glycinamide <=> N2-Formyl-N1-(5-phospho-D-ribosyl)glycinamide + H+ + 5,6,7,8-Tetrahydrofolate | cytosol | 2.1.2.2 | WP_004871430.1 | -
PRFGS: Phosphoribosylformylglycinamidine synthase | ATP + N2-Formyl-N1-(5-phospho-D-ribosyl)glycinamide + L-Glutamine + H2O => ADP + 2-(Formamido)-N1-(5-phospho-D-ribosyl)acetamidine + L-Glutamate + H+ + Phosphate | cytosol | 6.3.5.3 | WP_004873187.1 | -
PRAIS: Phosphoribosylaminoimidazole synthase | ATP + 2-(Formamido)-N1-(5-phospho-D-ribosyl)acetamidine => ADP + 5-amino-1-(5-phospho-D-ribosyl)imidazole + 2 H+ + Phosphate | cytosol | 6.3.3.1 | WP_004871432.1 | -
ASPCT: Aspartate carbamoyltransferase | L-Aspartate + Carbamoyl phosphate => N-Carbamoyl-L-aspartate + H+ + Phosphate | cytosol | 2.1.3.2 | WP_004873232.1 | -
DHORTS: Dihydroorotase | (S)-Dihydroorotate + H2O <=> N-Carbamoyl-L-aspartate + H+ | cytosol | 3.5.2.3 | WP_014002556.1 or WP_038471490.1 | -
CTPS2: CTP synthase (glutamine) | ATP + L-Glutamine + H2O + UTP => ADP + CTP + L-Glutamate + 2 H+ + Phosphate | cytosol | 6.3.4.2 | WP_004872657.1 | -
DHORD2: Dihydoorotic acid dehydrogenase (quinone8) | (S)-Dihydroorotate + Ubiquinone-8 => Orotate + Ubiquinol-8 | cytosol | - | WP_004870902.1 | -
ORPT: Orotate phosphoribosyltransferase | Orotidine 5'-phosphate + Diphosphate <=> Orotate + 5-Phospho-alpha-D-ribose 1-diphosphate | cytosol | 2.4.2.10 | WP_004867591.1 | -
GLUPRT: Glutamine phosphoribosyldiphosphate amidotransferase | L-Glutamine + H2O + 5-Phospho-alpha-D-ribose 1-diphosphate => L-Glutamate + Diphosphate + 5-Phospho-beta-D-ribosylamine | cytosol | 2.4.2.14 | WP_040131411.1 or WP_049784692.1 | -
PRAGSr: Phosphoribosylglycinamide synthase | ATP + Glycine + 5-Phospho-beta-D-ribosylamine <=> ADP + N1-(5-Phospho-D-ribosyl)glycinamide + H+ + Phosphate | cytosol | 6.3.4.13 | WP_004870909.1 | -
GART: GAR transformylase-T | ATP + Formate + N1-(5-Phospho-D-ribosyl)glycinamide => ADP + N2-Formyl-N1-(5-phospho-D-ribosyl)glycinamide + H+ + Phosphate | cytosol | 2.1.2.- | WP_004871317.1 | -
DHORD5: Dihydroorotic acid (menaquinone-8) | (S)-Dihydroorotate + Menaquinone 8 => Menaquinol 8 + Orotate | cytosol | - | WP_004870902.1 | -
DHORDi: Dihydoorotic acid dehydrogenase  irreversible | (S)-Dihydroorotate + O2 => Hydrogen peroxide + Orotate | cytosol | 1.3.99.11 | WP_004870902.1 | -
IMPD: IMP dehydrogenase | H2O + IMP + Nicotinamide adenine dinucleotide => H+ + Nicotinamide adenine dinucleotide - reduced + Xanthosine 5'-phosphate | cytosol | 1.1.1.205 | WP_004872012.1 | -
GMPS: GMP synthase | ATP + Ammonium + Xanthosine 5'-phosphate => AMP + GMP + 2 H+ + Diphosphate | cytosol | 6.3.5.2 | WP_004868513.1 or WP_004872014.1 or WP_082179262.1 | -
GMPS2: GMP synthase | ATP + L-Glutamine + H2O + Xanthosine 5'-phosphate => AMP + L-Glutamate + GMP + 2 H+ + Diphosphate | cytosol | 6.3.5.2 | WP_004868513.1 or WP_004872014.1 or WP_082179262.1 | -
OMPDC: Orotidine-5'-phosphate decarboxylase | H+ + Orotidine 5'-phosphate => CO2 + UMP | cytosol | 4.1.1.23 | WP_004867593.1 | -
PRASCSi: Phosphoribosylaminoimidazolesuccinocarboxamide synthase | 5-amino-1-(5-phospho-D-ribosyl)imidazole-4-carboxylate + L-Aspartate + ATP => (S)-2-[5-Amino-1-(5-phospho-D-ribosyl)imidazole-4-carboxamido]succinate + ADP + H+ + Phosphate | cytosol | 6.3.2.6 | WP_004873188.1 | -

Genes: WP_004873189.1, WP_004872413.1, WP_004870911.1, WP_004873232.1, WP_004872657.1, WP_004870902.1, WP_014002556.1, WP_038471490.1, WP_004871430.1, WP_004871317.1, WP_040131411.1, WP_049784692.1, WP_004868513.1, WP_004872014.1, WP_082179262.1, WP_004872012.1, WP_004867593.1, WP_004867591.1, WP_004870909.1, WP_004871432.1, WP_004873188.1, WP_004873187.1